# Solute transport > carrier-mediated transport > OPT family > oligopeptide transporter (OPT)

Organism: Triticum dicoccoides
Source: MapMan bin assignment (PLAZA 5.0)

Genes assigned to this bin (21):
- TRIDC5BG043340
- TRIDC5BG061070
- TRIDC7AG008000
- TRIDC4AG064570
- LOC119321882 (oligopeptide transporter 7-like)
- LOC119329371 (oligopeptide transporter 7-like)
- TRIDC5AG014270
- TRIDC7BG000760
- LOC119305298 (oligopeptide transporter 1-like)
- LOC119322257 (oligopeptide transporter 4-like)
- LOC119368282 (oligopeptide transporter 4-like)
- TRIDC1AG055750
- TRIDC6BG041280
- LOC119349420 (oligopeptide transporter 7-like)
- LOC119288068 (oligopeptide transporter 7-like)
- LOC119329565 (oligopeptide transporter 7-like)
- TRIDC6AG040810
- TRIDC7AG012290
- LOC119303160 (oligopeptide transporter 3-like)
- TRIDC2AG063710
- LOC119357307 (oligopeptide transporter 4-like)

Identifier: 24.2.10.2
Parent bin: Solute transport > carrier-mediated transport > OPT family
